# RNA processing > RNA modification > mRNA methylation > adenosine N6-methylation > adenosine N6-methyltransferase complex > regulatory component FIP37

Organism: Aegilops tauschii
Source: MapMan bin assignment (PLAZA 5.0)

Genes assigned to this bin (1):
- AET7Gv20581600

Identifier: 16.5.8.1.1.3
Parent bin: RNA processing > RNA modification > mRNA methylation > adenosine N6-methylation > adenosine N6-methyltransferase complex
